Organism: Fistulifera solaris. Proteins placed by automatic annotation (unreviewed entries).

Sub-pathway: 5-aminolevulinate from L-glutamyl-tRNA(Glu)
Step 1 of 2: glutamyl-tRNA reductase (EC 1.2.1.70). Genes: FisN_12Lh334 (A0A1Z5JLS3), FisN_12Hh334 (A0A1Z5KC28)
  (S)-4-amino-5-oxopentanoate + tRNA(Glu) + NADP(+) = L-glutamyl-tRNA(Glu) + NADPH + H(+) [RHEA:12344]

Sub-pathway: coproporphyrinogen-III from 5-aminolevulinate
Step 1 of 4: porphobilinogen synthase (EC 4.2.1.24). Genes: FisN_1Hh078 (A0A1Z5JDS9), FisN_1Lh078 (A0A1Z5K4V8)
  2 5-aminolevulinate = porphobilinogen + 2 H2O + H(+) [RHEA:24064]
Step 3 of 4: uroporphyrinogen-III synthase (EC 4.2.1.75). Genes: FisN_8Lh197 (A0A1Z5JNA0), FisN_8Hh197 (A0A1Z5JYL0)
  hydroxymethylbilane = uroporphyrinogen III + H2O [RHEA:18965]
Step 4 of 4: uroporphyrinogen decarboxylase (EC 4.1.1.37). Genes: FisN_8Lh243 (A0A1Z5JN65), FisN_8Hh243 (A0A1Z5JYC3), FisN_16Lh066 (A0A1Z5KJ46), FisN_16Hh066 (A0A1Z5KTX0)
  uroporphyrinogen III + 4 H(+) = coproporphyrinogen III + 4 CO2 [RHEA:19865]

Sub-pathway: protoporphyrin-IX from protoporphyrinogen-IX
Step 1 of 1: protoporphyrinogen oxidase (EC 1.3.3.4). Genes: FisN_7Lh316 (A0A1Z5JRE2), FisN_7Hh316 (A0A1Z5KRZ6)
  protoporphyrinogen IX + 3 O2 = protoporphyrin IX + 3 H2O2 [RHEA:25576]

Not placed at a step:
Other members. Genes: FisN_2Lh337 (A0A1Z5J7Y6), FisN_8Lh045 (A0A1Z5JD76), FisN_8Hh045 (A0A1Z5JJF5), FisN_41Hh008 (A0A1Z5JTW5), FisN_18Lh226 (A0A1Z5JU54), FisN_18Hh226 (A0A1Z5JVD5), FisN_23Lh056 (A0A1Z5KJZ4), FisN_2Hh337 (A0A1Z5KKB8), FisN_23Hh056 (A0A1Z5KMG7), FisN_41Lh008 (A0A1Z5KPG6)

Pathway: protoporphyrin-IX biosynthesis (porphyrin-containing compound metabolism) in Fistulifera solaris.
